# Protein biosynthesis > translation elongation > eEF2 mRNA-translocation factor activity > mRNA-translocation factor (eEF2)

Organism: Selaginella moellendorffii
Source: MapMan bin assignment (PLAZA 5.0)

Genes assigned to this bin (2):
- SMO115G0032
- SMO364G0415

Identifier: 17.5.2.1
Parent bin: Protein biosynthesis > translation elongation > eEF2 mRNA-translocation factor activity
